Organism: Sulfurisphaera tokodaii str. 7. Proteins placed by automatic annotation (unreviewed entries).

Sub-pathway: L-homoserine from L-aspartate
Step 1 of 3: aspartate kinase (EC 2.7.2.4). Genes: lysC (STK_12410, F9VNY7)
  L-aspartate + ATP = 4-phospho-L-aspartate + ADP [RHEA:23776]

Pathway: L-methionine biosynthesis via de novo pathway (amino-acid biosynthesis) in Sulfurisphaera tokodaii str. 7.
